One subsystem of AGORA2 Escherichia coli ERR2221222, a genome-scale metabolic model of Escherichia coli ERR2221222, version 2.01: 18 reactions and 7 genes.

reaction | equation | compartment | EC | gene rule | PMID
Cobinamide adenyltransferase | ATP + Cobinamide + H+ <-> Adenosyl cobinamide + triphosphate(5-) | cytosol | 2.5.1.17 | ERR2221222.contigs.RAST.CDS.1715 | -
Adenosyl cobinamide kinase | Adenosyl cobinamide + ATP -> Adenosyl cobinamide phosphate + ADP + H+ | cytosol | 2.7.1.156 | ERR2221222.contigs.RAST.CDS.1056 | -
Adenosyl cobinamide phosphate guanyltransferase | Adenosyl cobinamide phosphate + GTP + H+ -> Adenosine-GDP-cobinamide + Diphosphate | cytosol | 2.7.1.156 | ERR2221222.contigs.RAST.CDS.1056 | -
Adenosylcobalamin 5-phosphate synthase | Adenosine-GDP-cobinamide + N1-(alpha-D-ribosyl)-5,6-dimethylbenzimidazole -> Adenosylcobalamin + GMP + H+ | cytosol | 3.1.3.73 | ERR2221222.contigs.RAST.CDS.1057 | -
cob(I)alamin adenosyltransferase | ATP + Cob(I)alamin + H+ <-> Adenosylcobalamin + triphosphate(5-) | cytosol | 2.5.1.17 | - | -
Adenosyl cobinamide kinase (GTP) | Adenosyl cobinamide + GTP -> Adenosyl cobinamide phosphate + GDP + H+ | cytosol | 2.7.1.156 | ERR2221222.contigs.RAST.CDS.1056 | -
precorrin-4 C11-methyltransferase | S-Adenosyl-L-methionine + cobalt-precorrin 4 -> S-Adenosyl-L-homocysteine + cobalt-precorrin 5 + H+ | cytosol | 2.1.1.133 | - | -
S adenosyl L methionine precorrin 1 C methyltransferase | S-Adenosyl-L-methionine + Precorrin 1 <-> S-Adenosyl-L-homocysteine + dihydrosirohydrochlorin | cytosol | - | ERR2221222.contigs.RAST.CDS.1670 | -
S adenosyl L methionine uroporphyrinogen III C methyltransferase | S-Adenosyl-L-methionine + Uroporphyrinogen III <-> S-Adenosyl-L-homocysteine + H+ + Precorrin 1 | cytosol | - | ERR2221222.contigs.RAST.CDS.1670 | -
sirohydrochlorin dehydrogenase (NAD) | dihydrosirohydrochlorin + NAD+ -> H+ + NADH + sirohydrochlorin | cytosol | 1.3.1.76, 2.1.1.107 | - | -
sirohydrochlorin ferrochelatase | Fe2+ + sirohydrochlorin -> 3 H+ + Siroheme | cytosol | 2.1.1.107, 1.3.1.76, 4.99.1.4 | ERR2221222.contigs.RAST.CDS.1670 | -
precorrin-5 C1-methyltransferase | S-Adenosyl-L-methionine + cobalt-precorrin 5 + H2O -> Acetaldehyde + S-Adenosyl-L-homocysteine + cobalt-precorrin 6 + H+ | cytosol | 2.1.1.- | - | -
Oxygen Independent coproporphyrinogen-III oxidase | 2 S-Adenosyl-L-methionine + Coproporphyrinogen III -> 2 CO2 + 2 5-Deoxyadenosine + 2 L-methionine + Protoporphyrinogen IX | cytosol | 1.3.99.22 | ERR2221222.contigs.RAST.CDS.1439 | -
protoporphyrinogen oxidase (anaerobic) | 3 Fumarate + Protoporphyrinogen IX -> Protoporphyrin + 3 Succinate | cytosol | 1.3.3.4 | ERR2221222.contigs.RAST.CDS.1047 | -
cob(II)yrinic acid a,c-diamide reductase | 2 Cob(II)yrinate a,c diamide + NADH -> 2 Cob(I)yrinate a,c diamide + H+ + NAD+ | cytosol | 1.16.8.1 | - | -
cob(I)yrinic acid a,c-diamide adenosyltransferase | ATP + Cob(I)yrinate a,c diamide + H+ -> Adenosyl cobyrinate diamide + triphosphate(5-) | cytosol | 2.5.1.17 | ERR2221222.contigs.RAST.CDS.1715 | -
L threonine kinase | ATP + L-threonine -> ADP + H+ + L-Threonine O-3-phosphate | cytosol | 2.7.1.177 | - | -
alpha-ribazole 5-phosphate phosphatase | N1-(5-Phospho-alpha-D-ribosyl)-5,6-dimethylbenzimidazole + H2O -> phosphate + N1-(alpha-D-ribosyl)-5,6-dimethylbenzimidazole | cytosol | 3.1.3.- | ERR2221222.contigs.RAST.CDS.4126 | -

Genes: ERR2221222.contigs.RAST.CDS.1056, ERR2221222.contigs.RAST.CDS.1057, ERR2221222.contigs.RAST.CDS.1715, ERR2221222.contigs.RAST.CDS.1439, ERR2221222.contigs.RAST.CDS.1670, ERR2221222.contigs.RAST.CDS.1047, ERR2221222.contigs.RAST.CDS.4126

Subsystem: Vitamin B12 metabolism